MapMan bin: Cell cycle organisation > cytokinesis > cell-plate formation > cell plate maturation factor (AIR9)
Species: Calamus simplicifolius
Database: MapMan bin assignment (PLAZA 5.0)
Identifier: 13.4.2.5
Parent bin: Cell cycle organisation > cytokinesis > cell-plate formation

Genes assigned to this bin (4):
CALSI_Maker00043657, CALSI_Maker00022694, CALSI_Maker00045850, CALSI_Maker00045872
